D-Glutamine and D-glutamate metabolism in Holdemania filiformis (metagenomic species pangenome msp_1556)
Subsystem of Gut microbiome atlas model msp_1556, a genome-scale metabolic model of Holdemania filiformis (metagenomic species pangenome msp_1556). It holds 3 reactions.
The model file names no subsystems; reactions are grouped by the subsystem or pathway that their identifiers have in BiGG, VMH, KEGG or MetaCyc, so a group may be only a fragment of its pathway.

1. L-Glutamate racemase, EC 5.1.1.3
   L-Glutamate <-> D-Glutamate  (cytosol)

2. UDP-N-acetylmuramoyl-L-alanine:D-glutamate ligase(ADP-forming), EC 6.3.2.9
   ATP + D-Glutamate + UDP-N-acetylmuramoyl-L-alanine -> ADP + Phosphate + H+ + UDP-N-acetylmuramoyl-L-alanyl-D-glutamate  (cytosol)

3. UDP-N-acetylmuramate:L-alanine ligase (ADP-forming), EC 6.3.2.8
   ATP + L-Alanine + UDP-MurNAc -> ADP + Phosphate + H+ + UDP-N-acetylmuramoyl-L-alanine  (cytosol)